Organism: Ziziphus jujuba
Source: PlantRegMap
Method: promoter scan with the factor's binding motif, no further support

Genes with the motif in their promoter (1085):
LOC107429421, LOC107408593, LOC107416103, LOC107412038, TRNAP-AGG, LOC107415052, LOC107413354, LOC107428043, LOC107416724, LOC107411787, LOC107413571, LOC107435577, LOC107404817, LOC107412573, LOC107431257, LOC107433750, LOC107427922, LOC107405185, LOC107416610, LOC107430002, LOC107411657, LOC107427522, LOC107432325, LOC107426578, LOC107409382,
LOC107432377, LOC107410685, LOC107414521, LOC107415912, LOC107408466, LOC107413153, LOC107431381, LOC107405913, LOC107420060, LOC107432318, LOC107414149, LOC107431552, LOC107426759, LOC107405418, LOC107423386, LOC107414826, LOC107414401, LOC107416156, LOC107430128, LOC107434600, LOC107433725, LOC107432184, LOC107422747, LOC107433296, LOC107419609,
LOC107417571, LOC107424870, LOC107425450, LOC107403309, LOC107435765, LOC107418539, LOC107431329, LOC107404743, LOC107409858, LOC107408916, LOC107420968, LOC107415328, LOC107425697, LOC107420266, LOC107413575, LOC107407278, LOC107427009, LOC107412362, LOC107418643, LOC107405009, LOC107425827, LOC107435948, LOC107412492, LOC107410279, LOC107428917,
LOC107428336, LOC107434945, LOC107434279, LOC107425478, LOC107417629, LOC107431493, LOC107422882, LOC107435745, LOC107403294, LOC107410679, LOC107427090, LOC107431121, LOC107434335, LOC107411946, LOC107425231, LOC107405225, LOC107418059, LOC107415866, LOC107428063, LOC107424986, LOC107427394, LOC107415750, LOC107426161, LOC107416377, LOC107420764,
LOC107407862, LOC107406339, LOC107413651, LOC107423936, LOC107404342, LOC107406397, LOC107419436, LOC107417809, LOC107426267, LOC107403533, LOC107435677, LOC107426787, LOC107422372, LOC107434974, LOC107430445, LOC107424528, LOC107415796, LOC107435565, LOC107426081, LOC107419757, LOC107419121, LOC107427434, LOC107424512, LOC107434582, LOC107406543,
LOC107406648, LOC107427433, LOC107416337, LOC107406023, LOC107417272, LOC107413383, LOC107412098, LOC107420426, LOC107423857, LOC107413183, LOC107419243, LOC107417463, LOC107421170, LOC107412017, LOC107419041, LOC107415259, LOC107420053, LOC107405402, LOC107430283, LOC107432953, LOC107415302, LOC107414289, LOC107415262, LOC107406006, LOC107424421,
LOC107403550, LOC107409031, LOC107433842, LOC107408456, LOC107423248, LOC107429295, LOC107418349, LOC107416717, LOC107424874, LOC107414815, LOC107406368, LOC107431775, LOC107419580, LOC107427797, LOC107434923, LOC107404111, LOC107420771, LOC107434810, LOC107428340, LOC107416321, LOC107433103, LOC107404843, LOC107425079, LOC107417265, LOC107415546,
LOC107435100, LOC107420002, LOC107434099, LOC107418727, LOC107417247, LOC107403552, LOC107409521, LOC107423206, LOC107414947, LOC107406759, LOC107407887, LOC107406780, LOC107414453, LOC107417867, LOC107411431, LOC107421080, LOC107430202, LOC107417134, LOC107428591, LOC107427450, LOC107424803, LOC107413251, LOC107409744, LOC107420751, LOC107428022,
LOC107405110, LOC107434030, LOC107408105, LOC107413177, LOC107405304, LOC107434513, LOC107419214, LOC107423692, LOC107423018, LOC107408868, LOC107407671, LOC107405954, LOC107404479, LOC107428014, LOC107405394, LOC107407684, LOC107411798, LOC107430399, TRNAT-AGU, LOC107412296, LOC107427761, LOC107421300, LOC107404266, LOC107428056, LOC107410631,
LOC107413913, LOC107412905, LOC107423963, LOC107421548, LOC107430600, LOC107413229, LOC107421760, LOC107411155, LOC107411067, LOC107408943, LOC107425265, LOC107407548, LOC107426139, LOC107432730, LOC107434357, LOC107435830, LOC107405336, LOC107406344, LOC107427841, LOC107420373, LOC107433916, LOC107410317, LOC107416332, LOC107415665, LOC107430817,
LOC107417900, LOC107403308, LOC107421568, LOC107427430, LOC107411668, LOC107424726, LOC107409146, LOC107430922, LOC107432321, LOC107430251, LOC107432802, LOC107409262, LOC107412844, LOC107430332, LOC107414657, LOC107430706, LOC107427513, LOC107421201, LOC107407924, LOC107414512, LOC107417097, LOC107419274, LOC107428590, LOC107410337, LOC107403383,
LOC107425647, LOC107404397, LOC107413367, LOC107411978, LOC107432675, LOC107412170, LOC107407883, LOC107420141, LOC107408921, LOC107408076, LOC107408920, LOC107415684, LOC107419965, LOC107415389, LOC107425166, LOC107434960, LOC107407981, LOC107426909, LOC107429975, LOC107432597, LOC107409312, LOC107417353, LOC107419104, LOC107414190, LOC107410556,
LOC107429574, LOC107406687, LOC107426615, LOC107412402, LOC107433205, LOC107435755, LOC107408345, LOC107410438, LOC107406895, LOC107417308, LOC107425980, LOC107427732, LOC107416759, LOC107429151, LOC107406515, LOC107416187, LOC107418948, LOC107425767, LOC107424920, LOC107415923, LOC107429357, LOC107413652, LOC107423410, LOC107427303, LOC107424541,
LOC107424754, LOC107419457, LOC107433885, LOC107417635, LOC107408821, LOC107406882, LOC107408005, LOC107423148, LOC107427675, LOC107424157, LOC107433148, LOC107408116, LOC107413073, LOC107412720, LOC107407254, LOC107424827, LOC107433682, LOC107407181, LOC107410020, LOC107429376, LOC107431721, LOC107418362, LOC107431623, LOC107413712, LOC107419967,
LOC107408281, LOC107410021, LOC107425623, LOC107420752, LOC107411089, LOC107427517, LOC107418185, LOC107417885, LOC107419876, LOC107406174, LOC107412407, LOC107408292, LOC107417946, LOC107425466, LOC107403412, LOC107412644, LOC107413176, LOC107408086, LOC107419196, LOC107411917, LOC107423610, LOC107411307, LOC107427378, LOC107409236, LOC107429467,
LOC107418066, LOC107424542, LOC107419858, LOC107425000, LOC107416530, LOC107422474, LOC107414065, LOC107405846, LOC107412742, LOC107434858, LOC107415644, LOC107409092, LOC107405896, LOC107411602, LOC107415907, LOC107412186, LOC107403625, LOC107431971, LOC107423961, LOC107435430, LOC107406720, LOC107404841, LOC107433371, LOC107426061, LOC107407201,
LOC107412322, LOC107418005, LOC107407209, LOC107423710, LOC107405863, LOC107408108, LOC107434993, LOC107427540, LOC107433466, LOC107415606, LOC107411943, LOC107418407, LOC107412456, LOC107414040, LOC107404166, LOC107415982, LOC107420541, LOC107435319, TRNAG-GCC, LOC107427770, LOC107430079, LOC107409616, LOC107406787, LOC107429230, LOC107421429,
LOC107428664, LOC107415938, LOC107432372, LOC107430776, LOC107429909, LOC107426598, LOC107410233, LOC107423014, LOC107414744, LOC107412327, LOC107412958, LOC107412107, LOC107424039, LOC107429716, LOC107429801, LOC107413874, LOC107422537, LOC107427929, LOC107431559, LOC107420704, LOC107428603, LOC107407226, TRNAA-UGC, LOC107410733, LOC107412379,
LOC107407951, LOC107435133, LOC107423549, LOC107418821, LOC107407917, LOC107427085, LOC107404001, LOC107405635, LOC107430695, LOC107416027, LOC107419635, TRNAQ-CUG, LOC107410587, LOC107421930, LOC107430849, LOC107435665, TRNAE-UUC, LOC107407352, LOC107415966, LOC107420527, LOC107404040, LOC107435346, LOC107434172, LOC107433046, LOC107429550,
LOC107419949, LOC107432285, LOC107412759, LOC107420617, LOC107416961, LOC107415605, LOC107428260, LOC107415451, LOC107428320, LOC107415471, LOC107406675, LOC107426617, LOC107415600, LOC107411977, LOC107413427, LOC107428421, LOC107420117, LOC107411557, LOC107414199, LOC107415168, LOC107430653, LOC107426917, LOC107413246, LOC107414419, LOC107408657,
LOC107428066, LOC107418344, LOC107416405, LOC107416502, LOC107423623, LOC107426963, LOC107435640, LOC107413695, LOC107425363, LOC107419264, LOC107416576, LOC107432288, LOC107411665, LOC107426751, LOC107418886, LOC107433408, LOC107418171, LOC107422185, LOC107405755, LOC107406351, LOC107425984, LOC107407160, LOC107413634, LOC107410632, LOC107428651,
LOC107427579, LOC107411913, LOC107433139, LOC107406186, LOC107406662, LOC107417576, LOC107426847, LOC107419897, LOC107419363, TRNAP-UGG, LOC107425768, LOC107408974, LOC107427942, LOC107435409, LOC107415899, LOC107434636, LOC107420815, LOC107406790, LOC107418133, LOC107434887, LOC107403883, LOC107403374, LOC107412007, LOC107406998, LOC107405798,
LOC107432723, LOC107433978, LOC107403464, LOC107408110, LOC107432834, LOC107415035, LOC107418369, LOC107428701, LOC107435398, LOC107428287, LOC107423767, LOC107407061, LOC107408196, LOC107407840, LOC107431117, LOC107419361, LOC107415775, LOC107434118, LOC107418563, LOC107435301, LOC107417611, LOC107403865, LOC107403943, LOC107413341, LOC107409492,
LOC107431995, LOC107408623, LOC107413928, LOC107433655, LOC107429130, LOC107411608, LOC107406192, LOC107427200, LOC107419322, LOC107432496, LOC107431958, LOC107413342, LOC107416815, LOC107427786, LOC107426833, LOC107404490, LOC107424385, LOC107425139, LOC107431519, LOC107435487, LOC107406753, LOC107429412, LOC107417449, LOC107416871, LOC107407361,
LOC107425339, LOC107435389, LOC107405246, LOC107405306, LOC107420575, LOC107417650, LOC107412022, LOC107431286, LOC107412606, LOC107419996, LOC107410430, LOC107427401, LOC107418856, LOC107417702, LOC107411326, LOC107408135, LOC107406518, LOC107421772, LOC107412506, LOC107414377, LOC107431071, LOC107405090, LOC107417664, TRNAF-GAA, LOC107405276,
LOC107417687, LOC107404552, LOC107435432, LOC107420889, LOC107405614, LOC107430215, LOC107418721, LOC107433433, LOC107434211, LOC107425056, LOC107410435, LOC107432843, LOC107408309, LOC107414489, LOC107428766, LOC107406652, LOC107435553, LOC107427304, LOC107426246, LOC107417845, LOC107414443, LOC107435659, LOC107426245, LOC107434241, LOC107433374,
LOC107428168, LOC107429599, LOC107419471, LOC107413782, LOC107423665, LOC107415401, LOC107416804, LOC107408328, LOC107415659, LOC107429351, LOC107428060, LOC107422923, LOC107417948, LOC107408143, TRNAK-UUU, LOC107427431, LOC107418912, LOC107407010, LOC107411098, LOC107429464, LOC107413961, LOC107407839, LOC107405437, LOC107412600, LOC107434315,
LOC107430236, LOC107412204, LOC107420635, LOC107419431, LOC107406331, LOC107407962, LOC107405423, LOC107408145, LOC107427411, LOC107415660, LOC107435207, LOC107424791, LOC107422255, LOC107421976, LOC107408350, LOC107419000, LOC107431366, LOC107424927, LOC107410009, LOC107418547, LOC107409352, LOC107419539, LOC107431115, LOC107414724, LOC107431120,
LOC107428222, LOC107407850, LOC107413945, LOC107413158, LOC107415662, LOC107421462, LOC107408467, LOC107416084, LOC107420753, LOC107404483, LOC107407573, LOC107435718, LOC107414690, LOC107421234, LOC107433336, LOC107406795, LOC107413639, LOC107415987, LOC107429687, LOC107420326, LOC107432635, LOC107412181, LOC107410177, LOC107415761, LOC107432056,
LOC107432616, LOC107429641, LOC107420119, LOC107424267, LOC107411104, LOC107405363, LOC107404294, LOC107432856, LOC107432546, LOC107408966, LOC107432558, LOC107431349, LOC107411105, LOC107404477, LOC107429402, LOC107423075, LOC107408180, LOC107406149, LOC107416306, LOC107410711, LOC107429625, LOC107415964, LOC107435270, LOC107418081, LOC107426022,
LOC107415435, LOC107408351, LOC107432572, LOC107407146, LOC107420313, LOC107407048, LOC107420217, LOC107426017, LOC107425692, LOC107416564, LOC107424169, LOC107409700, LOC107406685, LOC107414063, LOC107425344, LOC107403570, LOC107430753, LOC107426928, LOC107407171, LOC107417381, LOC107412820, LOC107429831, LOC107422348, LOC107405634, LOC107404108,
LOC107413857, LOC107403295, LOC107422072, LOC107409453, LOC107427466, LOC107433191, LOC107417017, LOC107408155, LOC107423570, LOC107403282, LOC107416685, LOC107406144, LOC107404733, LOC107412983, LOC107414406, LOC107423451, LOC107413399, LOC107429722, LOC107427924, LOC107432213, LOC107418265, LOC107422119, LOC107435086, LOC107425714, LOC107418713,
LOC107423601, LOC107408153, LOC107411051, LOC107413213, LOC107412045, LOC107403589, LOC107414656, LOC107430831, LOC107429037, LOC107414849, LOC107415060, LOC107409136, LOC107403967, LOC107426519, LOC107414885, LOC107414677, LOC107424624, LOC107426741, LOC107420396, LOC107426760, LOC107425444, LOC107423136, LOC107417371, LOC107409254, LOC107425030,
LOC107404498, LOC107428094, LOC107424014, LOC107429576, LOC107403465, LOC107423427, LOC107416542, LOC107434115, LOC107409328, LOC107430039, LOC107419376, LOC107422743, LOC107420599, LOC107429883, LOC107415810, LOC107406716, LOC107408184, LOC107417270, LOC107421861, LOC107434147, LOC107423749, LOC107415547, LOC107412531, LOC107415680, LOC107416807,
LOC107408362, LOC107406657, LOC107408325, LOC107420425, LOC107403276, LOC107415925, LOC107424295, LOC107404980, LOC107431832, LOC107414700, LOC107419749, LOC107411920, LOC107403538, LOC107409155, LOC107426749, LOC107426734, LOC107425028, LOC107419887, LOC107413494, LOC107410356, LOC107431566, LOC107413560, LOC107407849, LOC107431910, LOC107424011,
LOC107433459, LOC107417745, LOC107419352, LOC107430965, LOC107431479, LOC107411984, LOC107412774, LOC107427548, LOC107427363, LOC107412082, LOC107430474, LOC107423584, LOC107435422, LOC107413516, LOC107427744, LOC107435967, LOC107429500, TRNAS-CGA, LOC107420668, LOC107431769, LOC107434160, LOC107432553, LOC107424926, LOC107432212, LOC107416683,
LOC107426012, LOC107430912, LOC107431395, LOC107408684, LOC107427833, LOC107420544, LOC107418745, LOC107434890, LOC107408959, LOC107423227, LOC107433468, LOC107413980, LOC107423022, LOC107411643, LOC107432722, LOC107433083, LOC107403561, LOC107415626, LOC107422907, LOC107428086, LOC107430718, LOC107430408, LOC107431500, LOC107433964, LOC107408137,
LOC107408913, LOC107413564, LOC107418652, LOC107427168, LOC107432889, LOC107417963, LOC107425215, LOC107408509, LOC107434098, LOC107417639, LOC107431960, LOC107423202, LOC107413839, LOC107404186, LOC107417376, LOC107419138, LOC107433221, LOC107433251, LOC107413244, LOC107415049, LOC107431299, LOC107414832, LOC107427205, LOC107427325, LOC107433888,
LOC107416423, LOC107404149, LOC107411258, LOC107426163, LOC107407976, LOC107421028, LOC107409908, LOC107433656, LOC107426623, LOC107428505, LOC107406937, LOC107424855, LOC107427338, LOC107432308, LOC107419517, LOC107406832, LOC107423611, LOC107424270, LOC107418565, LOC107424370, LOC107421222, LOC107412000, LOC107428302, LOC107406805, LOC107431787,
LOC107406592, LOC107434815, LOC107407985, LOC107417960, LOC107424757, LOC107435381, LOC107423178, LOC107414989, LOC107424770, LOC107416629, LOC107424384, LOC107426203, LOC107407683, LOC107404799, LOC107431788, LOC107420850, LOC107406584, LOC107416853, LOC107419003, LOC107407939, LOC107429717, LOC107423381, LOC107430184, LOC107406789, LOC107427312,
LOC107411886, LOC107420176, LOC107429398, LOC107422641, LOC107408091, LOC107429499, LOC107412587, LOC107420239, LOC107426016, LOC107410710, LOC107429517, LOC107416723, LOC107407037, LOC107406509, LOC107420044, LOC107407879, LOC107427337, LOC107411645, LOC107425880, LOC107421608, LOC107408652, LOC107417630, LOC107408562, LOC107423984, LOC107414791,
LOC107404500, LOC107427896, LOC107409077, LOC107403588, LOC107419069, LOC107407944, LOC107427278, LOC107403484, LOC107405224, LOC107405271, LOC107403466, LOC107432850, LOC107415182, LOC107431437, LOC107432540, LOC107406303, LOC107416852, LOC107412809, LOC107432063, LOC107432815, LOC107426199, LOC107425725, LOC107412264, LOC107417700, LOC107408090,
LOC107421833, LOC107422667, LOC107429948, LOC107411203, LOC107406008, LOC107414541, LOC107412593, LOC107433447, LOC107413314, LOC107405768, LOC107427699, LOC107413291, LOC107412405, LOC107407049, LOC107414068, LOC107414395, LOC107404673, LOC107406582, LOC107404538, LOC107413722, LOC107419599, LOC107415601, LOC107418714, LOC107404506, LOC107406358,
LOC107423112, LOC107432833, LOC107427288, LOC107408876, LOC107404362, LOC107433584, LOC107405040, LOC107407175, LOC107430734, LOC107432053

Regulon: LOC107420575 targets
